# APOB
Organism: Homo sapiens
Modification: phosphorylation
Evidence: text mining, prediction, high-throughput screens or automatic expansion of pathway diagrams; not curated as such by hand; the effect may be indirect
Protein name: Apolipoprotein B-100

Proteins and sites reported downstream:
PECAM1: Tyr663 [Reactome]; Tyr713 [Reactome]